Pathway: Glycerophospholipid metabolism - Candidatus Phycorickettsia trachydisci
KEGG pathway ptc00564
Organism: Candidatus Phycorickettsia trachydisci (Prokaryotes > Bacteria > Alphaproteobacteria > Phycorickettsia)
Derived from the reference map by orthology, which does not show that the pathway is active here.
Class: Metabolism > Lipid metabolism

## Phosphatidylethanolamine (PE) biosynthesis, PA => PS => PE (module M00093, complete in this genome)
1) Phosphatidate => CDP-diacylglycerol. CTP + Phosphatidate <=> Diphosphate + CDP-diacylglycerol (R01799, EC 2.7.7.41). Catalysed by phosphatidate cytidylyltransferase: phytr_12080.
2) CDP-diacylglycerol => Phosphatidylserine. CDP-diacylglycerol + L-Serine <=> CMP + Phosphatidylserine (R01800, EC 2.7.8.8). Catalysed by CDP-diacylglycerol---serine O-phosphatidyltransferase: phytr_11670.
3) Phosphatidylserine => Phosphatidylethanolamine. Phosphatidylserine <=> Phosphatidylethanolamine + CO2 (R02055, EC 4.1.1.65). Catalysed by phosphatidylserine decarboxylase: phytr_590.

## Further reactions
sn-Glycerol 3-phosphate <=> Glycerone phosphate. sn-Glycerol 3-phosphate + NAD+ <=> Glycerone phosphate + NADH + H+ (R00842, EC 1.1.1.94). Catalysed by glycerol-3-phosphate dehydrogenase (NAD(P)+): phytr_230.
1-Acyl-sn-glycerol 3-phosphate => Phosphatidate. Phosphatidate + CoA <=> 1-Acyl-sn-glycerol 3-phosphate + Acyl-CoA (R02241, EC 2.3.1.51). Catalysed by 1-acyl-sn-glycerol-3-phosphate acyltransferase: phytr_3800.
sn-Glycerol 3-phosphate <=> Glycerone phosphate. sn-Glycerol 3-phosphate + NADP+ <=> Glycerone phosphate + NADPH + H+ (R00844, EC 1.1.1.94). Catalysed by glycerol-3-phosphate dehydrogenase (NAD(P)+): phytr_230.
2-Acyl-sn-glycero-3-phosphoethanolamine => Phosphatidylethanolamine. Acyl-[acyl-carrier protein] + 2-Acyl-sn-glycero-3-phosphoethanolamine <=> Acyl-carrier protein + Phosphatidylethanolamine (R04864, EC 2.3.1.40). Catalysed by acyl-[acyl-carrier-protein]-phospholipid O-acyltransferase / long-chain-fatty-acid--[acyl-carrier-protein] ligase: phytr_12440.
CDP-diacylglycerol => Phosphatidylglycerophosphate. CDP-diacylglycerol + sn-Glycerol 3-phosphate <=> CMP + Phosphatidylglycerophosphate (R01801, EC 2.7.8.5). Catalysed by CDP-diacylglycerol---glycerol-3-phosphate 3-phosphatidyltransferase: phytr_2350.
Phosphatidylglycerophosphate => Phosphatidylglycerol. Phosphatidylglycerophosphate + H2O <=> Phosphatidylglycerol + Orthophosphate (R02029, EC 3.1.3.27). Catalysed by phosphatidylglycerophosphatase A: phytr_760.

## Modules complete in this genome
Phosphatidylethanolamine (PE) biosynthesis, PA => PS => PE (M00093)
